MapMan bin: DNA damage response > homologous recombination repair (HR) > Smc5-Smc6 complex > NSE1-NSE3-NSE4 subcomplex > component NSE3
Species: Arabidopsis thaliana
Database: MapMan bin assignment (PLAZA 5.0)
Identifier: 14.3.6.2.3
Parent bin: DNA damage response > homologous recombination repair (HR) > Smc5-Smc6 complex > NSE1-NSE3-NSE4 subcomplex

Genes assigned to this bin (1):
- AT1G34770 (melanoma-associated antigen G1-like protein)
